Organism: Setaria italica
Source: MapMan bin assignment (PLAZA 5.0)

Arginine methyltransferase (1):
Seita.1G092100

MapMan bin: RNA processing > pre-mRNA splicing > spliceosome-associated non-snRNP MOS4-associated complex (MAC) > recruitment to spliceosome
Identifier: 16.2.5.3
Parent bin: RNA processing > pre-mRNA splicing > spliceosome-associated non-snRNP MOS4-associated complex (MAC)
Child terms with annotated genes: RNA processing > pre-mRNA splicing > spliceosome-associated non-snRNP MOS4-associated complex (MAC) > recruitment to spliceosome > arginine methyltransferase (PRMT5/CAU1) (1)
